Organism: Polynucleobacter aenigmaticus. Proteins placed by automatic annotation (unreviewed entries).

Sub-pathway: 2-oxobutanoate from L-threonine
Step 1 of 1: threonine ammonia-lyase (EC 4.3.1.19). Genes: ilvA (CBI30_00935, A0A254Q0N1)
  L-threonine = 2-oxobutanoate + NH4(+) [RHEA:22108]

Sub-pathway: L-isoleucine from 2-oxobutanoate
Step 1 of 4: acetolactate synthase (EC 2.2.1.6). Genes: CBI30_08010 (A0A254PXQ2), CBI30_08005 (A0A254PXT1)
  2 pyruvate + H(+) = (2S)-2-acetolactate + CO2 [RHEA:25249]
Step 2 of 4: ketol-acid reductoisomerase (NADP(+)) (EC 1.1.1.86); ketol-acid reductoisomerase [NAD(P)(+)] (EC 1.1.1.383). Genes: ilvC (CBI30_08015, A0A254Q3D9)
  (2R)-2,3-dihydroxy-3-methylbutanoate + NADP(+) = (2S)-2-acetolactate + NADPH + H(+) [RHEA:22068]
  (2R,3R)-2,3-dihydroxy-3-methylpentanoate + NADP(+) = (S)-2-ethyl-2-hydroxy-3-oxobutanoate + NADPH + H(+) [RHEA:13493]
Step 3 of 4: dihydroxy-acid dehydratase (EC 4.2.1.9). Genes: ilvD (CBI30_02720, A0A254Q0R6)
  (2R)-2,3-dihydroxy-3-methylbutanoate = 3-methyl-2-oxobutanoate + H2O [RHEA:24809]
  (2R,3R)-2,3-dihydroxy-3-methylpentanoate = (S)-3-methyl-2-oxopentanoate + H2O [RHEA:27694]
Step 4 of 4: branched-chain-amino-acid transaminase (EC 2.6.1.42). Genes: ilvE (CBI30_04010, A0A254Q373)
  L-leucine + 2-oxoglutarate = 4-methyl-2-oxopentanoate + L-glutamate [RHEA:18321]
  L-isoleucine + 2-oxoglutarate = (S)-3-methyl-2-oxopentanoate + L-glutamate [RHEA:24801]
  L-valine + 2-oxoglutarate = 3-methyl-2-oxobutanoate + L-glutamate [RHEA:24813]

Pathway: L-isoleucine biosynthesis (amino-acid biosynthesis) in Polynucleobacter aenigmaticus.
